A KEGG organism pathway
Organism: Borrelia puertoricensis (Prokaryotes > Bacteria > Spirochaetota > Borrelia)
The steps and any description are KEGG's general ones. This genome's genes are matched to them by orthology.

Reactions
D-Tagatose 6-phosphate <=> D-Tagatose 1,6-bisphosphate. D-Tagatose 6-phosphate + ATP <=> D-Tagatose 1,6-bisphosphate + ADP (R03236, EC 2.7.1.11). Catalysed by 6-phosphofructokinase 1: bpuSUM_000733.
D-Tagatose 6-phosphate <=> D-Tagatose 1,6-bisphosphate. CTP + D-Tagatose 6-phosphate <=> CDP + D-Tagatose 1,6-bisphosphate (R03237, EC 2.7.1.11). Catalysed by 6-phosphofructokinase 1: bpuSUM_000733.
D-Tagatose 6-phosphate <=> D-Tagatose 1,6-bisphosphate. UTP + D-Tagatose 6-phosphate <=> UDP + D-Tagatose 1,6-bisphosphate (R03238, EC 2.7.1.11). Catalysed by 6-phosphofructokinase 1: bpuSUM_000733.
D-Tagatose 6-phosphate <=> D-Tagatose 1,6-bisphosphate. ITP + D-Tagatose 6-phosphate <=> IDP + D-Tagatose 1,6-bisphosphate (R03239, EC 2.7.1.11). Catalysed by 6-phosphofructokinase 1: bpuSUM_000733.
D-Glucose 1-phosphate <=> UDP-glucose. UTP + D-Glucose 1-phosphate <=> Diphosphate + UDP-glucose (R00289, EC 2.7.7.9). Catalysed by UTP--glucose-1-phosphate uridylyltransferase: bpuSUM_000203, bpuSUM_001816.
D-Glucose 1-phosphate <=> alpha-D-Glucose 6-phosphate (R00959, EC 5.4.2.2). Catalysed by phosphoglucomutase: bpuSUM_000006, bpuSUM_000863, bpuSUM_001467.

This pathway is Galactose metabolism - Borrelia puertoricensis.
KEGG pathway bpur00052
Class: Metabolism > Carbohydrate metabolism
